Selenocompound metabolism - Cryptococcus decagattii
KEGG pathway cdec00450
Organism: Cryptococcus decagattii (Eukaryotes > Fungi > Basidiomycetes > Tremellomycetes)
Genes are placed on KEGG's reference pathway by orthology. The organism may not use every step.
Class: Metabolism > Metabolism of other amino acids

[Reactions]
  Selenate => Adenylyl selenate. ATP + Selenate <=> Diphosphate + Adenylyl selenate (R04929, EC 2.7.7.4). Catalysed by sulfate adenylyltransferase: IAS62_002453 (89989226).
  Se-Methyl-L-selenocysteine => Methaneselenol. Se-Methyl-L-selenocysteine + H2O <=> Pyruvate + Ammonia + Methaneselenol (R09366, EC 4.4.1.1). Catalysed by cystathionine gamma-lyase: IAS62_006310 (89993078).
  L-Selenocysteine => L-Selenocystathionine. O-Phosphorylhomoserine + L-Selenocysteine <=> L-Selenocystathionine + Orthophosphate (R04944, EC 2.5.1.48). Catalysed by cystathionine gamma-synthase: IAS62_001429 (89988204).
  Selenohomocysteine => L-Selenomethionine. Selenohomocysteine + 5-Methyltetrahydropteroyltri-L-glutamate <=> L-Selenomethionine + Tetrahydropteroyltri-L-glutamate (R09365, EC 2.1.1.14). Catalysed by 5-methyltetrahydropteroyltriglutamate--homocysteine methyltransferase: IAS62_004959 (89991730).
  L-Selenomethionine => Methaneselenol. L-Selenomethionine + H2O <=> Methaneselenol + Ammonia + 2-Oxobutanoate (R04770, EC 4.4.1.1). Catalysed by cystathionine gamma-lyase: IAS62_006310.
  L-Selenomethionine => Selenomethionyl-tRNA(Met). ATP + L-Selenomethionine + tRNA(Met) <=> AMP + Diphosphate + Selenomethionyl-tRNA(Met) (R04773, EC 6.1.1.10). Catalysed by methionyl-tRNA synthetase: IAS62_000225 (89987001), IAS62_003712 (89990484).
  L-Selenocysteine => L-Selenocystathionine. O-Succinyl-L-homoserine + L-Selenocysteine <=> L-Selenocystathionine + Succinate (R04946, EC 2.5.1.48). Catalysed by cystathionine gamma-synthase: IAS62_001429.
  Selenite => Hydrogen selenide. Hydrogen selenide + 3 NADP+ + 3 H2O <=> Selenite + 3 NADPH + 5 H+ (R03596, EC 1.8.1.9). Catalysed by thioredoxin reductase (NADPH): IAS62_003854 (89990626).
  Methylselenic acid => Methaneselenol. 2 NADPH + 2 H+ + Methylselenic acid <=> 2 NADP+ + 2 H2O + Methaneselenol (R09372, EC 1.8.1.9). Catalysed by thioredoxin reductase (NADPH): IAS62_003854.
